Organism: Simonsiella muelleri ATCC 29453. Proteins placed by automatic annotation (unreviewed entries).

Sub-pathway: ADP-L-glycero-beta-D-manno-heptose from D-glycero-beta-D-manno-heptose 7-phosphate
Step 4 of 4: ADP-glyceromanno-heptose 6-epimerase (EC 5.1.3.20). Genes: hldD (HMPREF9021_01167, V9HCF1)
  ADP-D-glycero-beta-D-manno-heptose = ADP-L-glycero-beta-D-manno-heptose [RHEA:17577]

Pathway: ADP-L-glycero-beta-D-manno-heptose biosynthesis (nucleotide-sugar biosynthesis) in Simonsiella muelleri ATCC 29453.
